Organism: Candidatus Sulfobium mesophilum. Proteins placed by automatic annotation (unreviewed entries).

Sub-pathway: L-threonine from L-aspartate
Step 1 of 5: aspartate kinase (EC 2.7.2.4). Genes: lysC (NBG4_70009, A0A2U3QK03)
  L-aspartate + ATP = 4-phospho-L-aspartate + ADP [RHEA:23776]
Step 2 of 5: aspartate-semialdehyde dehydrogenase (EC 1.2.1.11). Genes: asd (NBG4_510010, A0A2U3QIX2)
  L-aspartate 4-semialdehyde + phosphate + NADP(+) = 4-phospho-L-aspartate + NADPH + H(+) [RHEA:24284]
Step 3 of 5: homoserine dehydrogenase (EC 1.1.1.3). Genes: hom (NBG4_120007, A0A2U3QEM6)
  L-homoserine + NADP(+) = L-aspartate 4-semialdehyde + NADPH + H(+) [RHEA:15761]

Pathway: L-threonine biosynthesis (amino-acid biosynthesis) in Candidatus Sulfobium mesophilum.
